One subsystem of EMBL GEMs Aquamicrobium defluvii W13Z1, a genome-scale metabolic model of Aquamicrobium defluvii W13Z1: 3 reactions and 4 genes.
The model file names no subsystems; reactions are grouped by the subsystem or pathway that their identifiers have in BiGG, VMH, KEGG or MetaCyc, so a group may be only a fragment of its pathway.

1. Fatty acid  CoA ligase  hexadecanoate, EC 6.2.1.3
   ATP + CoA + Hexadecanoate (n-C16:0) => AMP + Palmitoyl-CoA (n-C16:0CoA) + Diphosphate  (cytosol)
   Genes: WP_035029268.1 or WP_035029720.1 or WP_051520536.1 or WP_084496424.1

2. Fatty acid  CoA ligase  hexadecenoate
   ATP + CoA + Hexadecenoate (n-C16:1) => AMP + Hexadecenoyl-CoA (n-C16:1CoA) + Diphosphate  (cytosol)
   Genes: WP_035029268.1 or WP_035029720.1 or WP_084496424.1

3. Fatty acid  CoA ligase  octadecenoate
   ATP + CoA + Octadecenoate (n-C18:1) => AMP + Octadecenoyl-CoA (n-C18:1CoA) + Diphosphate  (cytosol)
   Genes: WP_035029268.1 or WP_035029720.1 or WP_084496424.1

Subsystem: Fatty acid activation